EMBL GEMs Marinomonas mediterranea MMB 1: Pyrimidine catabolism
Organism: Marinomonas mediterranea MMB 1
3 reactions and 1 gene.
The model file names no subsystems; reactions are grouped by the subsystem or pathway that their identifiers have in BiGG, VMH, KEGG or MetaCyc, so a group may be only a fragment of its pathway.

- 5,6-dihydrouracil + H2O => H+ + N-Carbamoyl-beta-alanine in the cytosol. Dihydropyrimidinase (5,6-dihydrouracil) (EC 3.5.2.2), no gene assigned.
- 2 H+ + H2O + N-Carbamoyl-beta-alanine => Beta-Alanine + CO2 + Ammonium in the cytosol. B-ureidopropionase (EC 3.5.1.6), encoded by WP_013659573.1.
- 5,6-dihydrouracil + NADP+ <=> H+ + NADPH + Uracil in the cytosol. Dihydrouracil dehydrogenase (NADP) (EC 1.3.1.2), no gene assigned.